Toluene degradation - Leifsonia shinshuensis
KEGG pathway lse00623
Organism: Leifsonia shinshuensis (Prokaryotes > Bacteria > Actinomycetota > Leifsonia)
The steps and any description are KEGG's general ones. This genome's genes are matched to them by orthology.
Only part of this genome's gene assignments is listed here.
Class: Metabolism > Xenobiotics biodegradation and metabolism

Reactions
* 3-Cresol => 2,3-Dihydroxytoluene. 3-Cresol + Oxygen + NADPH + H+ <=> 2,3-Dihydroxytoluene + NADP+ + H2O (R03566, EC 1.14.13.7). Catalysed by phenol 2-monooxygenase (NADPH): F1C12_20435.
